Organism: Brachyspira hyodysenteriae WA1. Proteins placed by automatic annotation (unreviewed entries).

Sub-pathway: N(2)-acetyl-L-ornithine from L-glutamate
Step 1 of 4: amino-acid N-acetyltransferase (EC 2.3.1.1); glutamate N-acetyltransferase (EC 2.3.1.35). Genes: argJ (BHWA1_00540, A0A3B6VGI6), argJ (BHWA1_01676, A0A3B6VJN3)
  L-glutamate + acetyl-CoA = N-acetyl-L-glutamate + CoA + H(+) [RHEA:24292]
  N(2)-acetyl-L-ornithine + L-glutamate = N-acetyl-L-glutamate + L-ornithine [RHEA:15349]
Step 4 of 4: acetylornithine transaminase (EC 2.6.1.11). Genes: argD (BHWA1_00542, A0A3B6VFK3)
  N(2)-acetyl-L-ornithine + 2-oxoglutarate = N-acetyl-L-glutamate 5-semialdehyde + L-glutamate [RHEA:18049]

Sub-pathway: carbamoyl phosphate from bicarbonate
Step 1 of 1: carbamoyl-phosphate synthase (glutamine-hydrolyzing) (EC 6.3.5.5). Genes: carA (BHWA1_02407, A0A3B6VGF1)
  hydrogencarbonate + L-glutamine + 2 ATP + H2O = carbamoyl phosphate + L-glutamate + 2 ADP + phosphate + 2 H(+) [RHEA:18633]
  L-glutamine + H2O = L-glutamate + NH4(+) [RHEA:15889]
Step 1 of 1: carbamoyl-phosphate synthase (glutamine-hydrolyzing) (EC 6.3.5.5); carbamoyl-phosphate synthase (ammonia) (EC 6.3.4.16). Genes: carB (BHWA1_02406, A0A3B6VBU0)
  hydrogencarbonate + L-glutamine + 2 ATP + H2O = carbamoyl phosphate + L-glutamate + 2 ADP + phosphate + 2 H(+) [RHEA:18633]
  hydrogencarbonate + NH4(+) + 2 ATP = carbamoyl phosphate + 2 ADP + phosphate + 2 H(+) [RHEA:18029]

Sub-pathway: L-arginine from L-ornithine and carbamoyl phosphate
Step 3 of 3: argininosuccinate lyase (EC 4.3.2.1). Genes: argH (BHWA1_01490, A0A3B6V939)
  2-(N(omega)-L-arginino)succinate = fumarate + L-arginine [RHEA:24020]

Pathway: L-arginine biosynthesis (amino-acid biosynthesis) in Brachyspira hyodysenteriae WA1.
